L-cysteine biosynthesis in Arcicella rosea

Class: Amino-acid biosynthesis. Proteins placed by automatic annotation (unreviewed entries).

Sub-pathway: L-cysteine from L-serine
Step 2 of 2: cysteine synthase (EC 2.5.1.47). Genes: HNP25_000682 (A0A841ELX7)
  O-acetyl-L-serine + hydrogen sulfide = L-cysteine + acetate [RHEA:14829]
